Carnitine biosynthesis in Zymoseptoria tritici IPO323

Class: Amine and polyamine biosynthesis. Proteins placed by automatic annotation (unreviewed entries).

Member: trimethyllysine dioxygenase (EC 1.14.11.8). Genes: MYCGRDRAFT_103060 (F9X3G3)
  N(6),N(6),N(6)-trimethyl-L-lysine + 2-oxoglutarate + O2 = (3S)-3-hydroxy-N(6),N(6),N(6)-trimethyl-L-lysine + succinate + CO2 [RHEA:14181]
